Transport, Outer Membrane in Lactobacillus rennini DSM 20253
Subsystem of EMBL GEMs Lactobacillus rennini DSM 20253, a genome-scale metabolic model of Lactobacillus rennini DSM 20253. It holds 5 reactions and 1 gene.
The model file names no subsystems; reactions are grouped by the subsystem or pathway that their identifiers have in BiGG, VMH, KEGG or MetaCyc, so a group may be only a fragment of its pathway.

- 1,3-Propanediol [extracellular space] ⇌ 1,3-Propanediol [periplasm]. 1,3-propanediol transporter via diffusion (extracellular to periplasm), no gene assigned.
- Benzyl alcohol [periplasm] ⇌ Benzyl alcohol [extracellular space]. Benzyl alcohol transport via diffusion (extraorganism to periplasm), no gene assigned.
- Guanine [extracellular space] ⇌ Guanine [periplasm]. Guanine transport via diffusion (extracellular to periplasm), no gene assigned.
- 4-Hydroxyphenylacetate [extracellular space] ⇌ 4-Hydroxyphenylacetate [periplasm]. 4-hydroxyphenylacetate transport via diffusion (extracellular to periplasm), encoded by WP_057874079.1.
- KDO(2)-lipid IV(A) [periplasm] → KDO(2)-lipid IV(A) [extracellular space]. KDO(2)-lipid IV A transport via vector (periplasm to extracellular), no gene assigned.